Organism: Burkholderia multivorans ATCC 17616. Proteins placed by automatic annotation (unreviewed entries).

Member: UDP-glucose 4-epimerase (EC 5.1.3.2). Genes: galE (BMULJ_00735, A0A0H3KCR6), galE (BMULJ_04748, A0A0H3KMY3)
  UDP-alpha-D-glucose = UDP-alpha-D-galactose [RHEA:22168]

Pathway: galactose metabolism (carbohydrate metabolism) in Burkholderia multivorans ATCC 17616.
